Type III secretion system in Lutibacter profundi LP1

Genome GCF_001543325.1 (Bacteroidota); 2 of 37 orthologous groups present.

- MltE, Lytic murein transglycosylase or regulatory protein (may contain LysM/invasin domain), includes type III secretion system proteins IagB/IpgF/YsaH (COG0741): Lupro_RS00485 (WP_068205547.1, 308 aa)
- YopM, Type III secretion system effector YopM, contains leucine-rich repeats (COG4886): Lupro_RS01280 (WP_068205689.1, 284 aa)
Not found in this genome: FlgN (COG3418), LcrH (COG6021), LcrQ (COG6030), SctA (COG6009), SctB (COG6010), SctD (COG6011), SctE (COG5613), SctF (COG6012), SctG (COG3126), SctI (COG6013), SctJ (COG4669), SctK (COG6014), SctL (COG1317), SctN (COG1157), SctO (COG6015), SctP (COG6016), SctQ (COG1886), SctR (COG4790), SctS (COG4794), SctT (COG4791), SctU (COG4792), SctV (COG4789), SctW (COG6017), SycN (COG6023), TyeA (COG6024), YlqH (COG2257), YopE (COG6025), YopH (COG5599), YopP (COG6026), YopR (COG6028), YopT (COG6029), YscB (COG6020), YscE (COG6019), YscG (COG6018), YscX (COG6022)
